L-homocysteine biosynthesis in Micrococcus endophyticus

Class: Amino-acid biosynthesis. Proteins placed by automatic annotation (unreviewed entries).

Sub-pathway: L-homocysteine from S-adenosyl-L-homocysteine
Step 1 of 1: adenosylhomocysteinase (EC 3.13.2.1). Genes: ahcY (HDA33_001386, A0A7W9N184)
  S-adenosyl-L-homocysteine + H2O = L-homocysteine + adenosine [RHEA:21708]
